tetrahydrofolate biosynthesis I

Organism: Prunus avium
Source: SweetcherryCyc enzyme list, placed on PMN pathways by enzyme name (computationally predicted pathway/genome database)

Reactions in order:
1. (7,8-dihydropterin-6-yl)methyl diphosphate + 4-aminobenzoate => 7,8-dihydropteroate + diphosphate (EC 2.5.1.15; H2PTEROATESYNTH-RXN)
   enzyme: dihydropteroate synthase, encoded by PAV_SC0009719.1_G010.1.MK, PAV_SC0001106.1_G160.1.MK
2. L-glutamate + 7,8-dihydropteroate + ATP => H+ + 7,8-dihydrofolate monoglutamate + phosphate + ADP (EC 6.3.2.12; DIHYDROFOLATESYNTH-RXN)
   enzyme: dihydrofolate synthetase, encoded by PAV_SC0001335.1_G580.1.MK
3. a 7,8-dihydrofolate + NADPH + H+ => a tetrahydrofolate + NADP+ (EC 1.5.1.3; DIHYDROFOLATEREDUCT-RXN)
   enzyme: dihydrofolate reductase, encoded by PAV_SC0000815.1_G010.1.MK, PAV_SC0001518.1_G040.1.MK, PAV_SC0000257.1_G710.1.MK

Genes (6): PAV_SC0009719.1_G010.1.MK, PAV_SC0001106.1_G160.1.MK, PAV_SC0001335.1_G580.1.MK, PAV_SC0000815.1_G010.1.MK, PAV_SC0001518.1_G040.1.MK, PAV_SC0000257.1_G710.1.MK

Identifier: PWY-6614
Synonyms: folic acid biosynthesis I; folate biosynthesis I; THF biosynthesis I
Pathway class: Folate Biosynthesis
Linked pathways: 5,6,7,8-tetrahydrofolate -> folate polyglutamylation; (7,8-dihydropterin-6-yl)methyl diphosphate -> 6-hydroxymethyl-dihydropterin diphosphate biosynthesis I; 4-aminobenzoate -> 4-aminobenzoate biosynthesis; a tetrahydrofolate -> folate polyglutamylation
Evidence in the reference record: experimental

Summary (from the reference record of this pathway):
General Background Tetrahydrofolate (vitamin B9) and its derivatives, commonly termed folates, are essential cofactors that facilitate the transfer of one-carbon units from donor molecules into important biosynthetic pathways leading to methionine, purine, and pyrimidine biosynthesis. Folates also mediate the interconversion of serine and glycine, play a role in histidine catabolism [PMID 11001804], and in plants are also involved in photorespiration, amino acid metabolism and chloroplastic protein biosynthesis [PMID 11960743] [PMID 12644692]. Folates are abundant in green leaves, and folic acid was initially isolated from a large amount (four tons) of spinach leaves. The name folate is derived from the Latin folium (leaf) [PMID 3067148]. Folates are modified by the addition of glutamate moieties conjugated one to another via a series of γ-glutamyl links to form an oligo-γ-glutamyl tail. The polyglutamylated forms are usually preferred by the enzymes that use folates since the turnover rate of those compounds is markedly increased [PMID 9190084]. In addition, in eukaryotic cells the glutamylated forms of folate facilitate the retention of the vitamin within the cell and its subcellular compartments [PMID 1916088]. The product of this pathway, tetrahydropteroyl mono-L-glutamate (tetrahydropteroylmonoglutamate, H4PteGlu1, THF), is merely the parent structure of this large family of coenzymes. Members of the family differ in the oxidation state of the pteridine ring, the character of the one-carbon substituent at the N5 and N10 positions (see folate transformations I), and the number of conjugated glutamate residues (see folate polyglutamylation). About This Pathway This pathway for the de novo biosynthesis of folates is found in bacteria, fungi, and plants. Folates are tripartite molecules and are made up of a pterin, 4-aminobenzoate and L-glutamate moieties. The first two are synthesized from GTP and chorismate, respectively (see pathway 6-hydroxymethyl-dihydropterin diphosphate biosynthesis I for the biosynthesis of the former). The consecutive action of the FolK, FolP, FolC, and FolA enzymes finally produces the final product, tetrahydropteroyl mono-L-glutamate [PMID 12039964]. In plants the pterin moiety is formed from GTP in the cytosol, which couples to pABA (synthesized in plastids) in mitochondria followed by subsequent glutamylation and reduction steps which may take place in cytosol, mitochondria and plastids [PMID 11960743, 11752472]. The recent discovery that folylpolyglutamate synthases are present in cytosol, mitochondria and plastids with each of them encoded by a different gene in Arabidopsis thaliana [PMID 11752472] points to the fact that at least parts of the pathway can be carried out independently in those compartments. In addition to the de novo pathway, many organisms also possess salvage pathways that are used to re-synthesize tetrahydrofolate from breakdown products of folates in the cell, such as 5 or 10-formyl-tetrahydrofolate. About Folates In Animals While plants and many microorganisms can synthesize folate coenzymes by the de novo synthesis pathway, vertebrates are absolutely dependent on nutritional sources, making folate a vitamin. Food folates exist mainly as N5-methyl-tetrahydropteroyl mono-L-glutamate (5-methyl-H4PteGlun) and 10-formyl-tetrahydrofolate mono-L-glutamate (formyl-H4PteGlun) [PMID 405403]. Polyglutamyl folates are hydrolyzed to folylmonoglutamates by γ-glutamyl hydrolase, and metabolized within the enterocyte into 5-methyl-H4PteGlu1. This monoglutamyl folate coenzyme is the plasma form of the vitamin [PMID 13906633, 2736319], and is transported to peripheral tissues where it is demethylated by the vitamin B12-dependent folylpolyglutamate γ-glutamyl hydrolase to monoglutamyl tetrahydrofolate (H4PteGlu1). Insufficient supply of the vitamin in vertebrates leads to anemia in adults, and has been shown to cause neural tube malformation in human embryos [PMID 11744531]. In addition, folate defficiency has been linked to a number of other birth defects, several types of cancer, dementia, affective disorders, Down's syndrom, and serious conditions affecting pregnancy outcome (for a review, see [PMID 11001804]).
